A KEGG organism pathway
Organism: Salinibacter ruber DSM 13855 (Prokaryotes > Bacteria > Rhodothermota > Salinibacter)
Genes are placed on KEGG's reference pathway by orthology. The organism may not use every step.

Reactions
5-Oxopentanoate <=> Glutarate. 5-Oxopentanoate + NAD+ + H2O <=> Glutarate + NADH + H+ (R02401, EC 1.2.1.20). Catalysed by succinate-semialdehyde dehydrogenase / glutarate-semialdehyde dehydrogenase: SRU_1344.
(S)-2-Hydroxyglutarate => 2-Oxoglutarate. (S)-2-Hydroxyglutarate + Quinone <=> 2-Oxoglutarate + Hydroquinone (R12217, EC 1.1.5.13). Catalysed by (S)-2-hydroxyglutarate dehydrogenase: SRU_2768.
Glutaryl-CoA => Crotonoyl-CoA. Glutaryl-CoA + Electron-transferring flavoprotein <=> Crotonoyl-CoA + Reduced electron-transferring flavoprotein + CO2 (R02488, EC 1.3.8.6). Catalysed by glutaryl-CoA dehydrogenase: SRU_1116, gcdH (SRU_0115).
Crotonoyl-CoA => (S)-3-Hydroxybutanoyl-CoA. (S)-3-Hydroxybutanoyl-CoA <=> Crotonoyl-CoA + H2O (R03026, EC 4.2.1.17). Catalysed by 3-hydroxyacyl-CoA dehydrogenase / enoyl-CoA hydratase / 3-hydroxybutyryl-CoA epimerase: yfcX (SRU_1459).
(S)-3-Hydroxybutanoyl-CoA <=> Acetoacetyl-CoA. (S)-3-Hydroxybutanoyl-CoA + NAD+ <=> Acetoacetyl-CoA + NADH + H+ (R01975, EC 1.1.1.35). Catalysed by 3-hydroxyacyl-CoA dehydrogenase / enoyl-CoA hydratase / 3-hydroxybutyryl-CoA epimerase: yfcX.
Acetoacetyl-CoA => Acetyl-CoA. 2 Acetyl-CoA <=> CoA + Acetoacetyl-CoA (R00238, EC 2.3.1.9). Catalysed by acetyl-CoA C-acetyltransferase: SRU_1547.
Enzyme N6-(dihydrolipoyl)lysine => Enzyme N6-(lipoyl)lysine. Enzyme N6-(dihydrolipoyl)lysine + NAD+ <=> Enzyme N6-(lipoyl)lysine + NADH + H+ (R07618, EC 1.8.1.4). Catalysed by dihydrolipoyl dehydrogenase: lpdA (SRU_1603).
L-Lysine <=> (3S)-3,6-Diaminohexanoate (R00461, EC 5.4.3.2). Catalysed by lysine 2,3-aminomutase: SRU_1133.
D-Lysine <=> 6-Amino-2-oxohexanoate. D-Lysine + 2-Oxo acid <=> 6-Amino-2-oxohexanoate + D-Amino acid (R02851, EC 2.6.1.21). Catalysed by D-alanine transaminase: SRU_0542.
4-Trimethylammoniobutanal => 4-Trimethylammoniobutanoate. 4-Trimethylammoniobutanal + NAD+ + H2O <=> 4-Trimethylammoniobutanoate + NADH + H+ (R03283, EC 1.2.1.3). Catalysed by aldehyde dehydrogenase (NAD+): SRU_1456, SRU_1228.

Name of this pathway: Lysine degradation - Salinibacter ruber DSM 13855
KEGG pathway sru00310
Class: Metabolism > Amino acid metabolism
